AMP biosynthesis via salvage pathway in Paenibacillus algorifonticola

Class: Purine metabolism. Proteins placed by automatic annotation (unreviewed entries).

Sub-pathway: AMP from ADP
Step 1 of 1: adenylate kinase (EC 2.7.4.3). Genes: adk (SAMN04487969_13021, A0A1I2I7Y6)
  AMP + ATP = 2 ADP [RHEA:12973]

Sub-pathway: AMP from adenine
Step 1 of 1: adenine phosphoribosyltransferase (EC 2.4.2.7). Genes: apt (SAMN04487969_10325, A0A1I2AXQ1)
  AMP + diphosphate = 5-phospho-alpha-D-ribose 1-diphosphate + adenine [RHEA:16609]
